Osmoregulated periplasmic glucan (OPG) biosynthesis in Hansschlegelia zhihuaiae

Class: Glycan metabolism. Proteins placed by automatic annotation (unreviewed entries).

Other members. Genes: EK403_19645 (A0A4Q0M6W8), EK403_02950 (A0A4Q0MMR9), EK403_04000 (A0A4V1KJL1)
